Membrane Lipid Metabolism in unicellular cyanobacterium SU2
Subsystem of EMBL GEMs unicellular cyanobacterium SU2, a genome-scale metabolic model of unicellular cyanobacterium SU2. It holds 28 reactions and 9 genes.
The model file names no subsystems; reactions are grouped by the subsystem or pathway that their identifiers have in BiGG, VMH, KEGG or MetaCyc, so a group may be only a fragment of its pathway.

1. Acetyl-CoA carboxylase (ACCOAC), EC 6.4.1.2
   Acetyl-CoA + ATP + Bicarbonate => ADP + H+ + Malonyl-CoA + Phosphate  (cytosol)
   Genes: WP_085434991.1 and WP_085435681.1 and WP_085436108.1 and WP_085436965.1

2. Malonyl-CoA-ACP transacylase (MCOATA), EC 2.3.1.86
   Acyl carrier protein + Malonyl-CoA <=> Coenzyme A + Malonyl-[acyl-carrier protein]  (cytosol)
   Genes: WP_085435800.1

3. Beta-ketoacyl-ACP synthase (KAS14), EC 2.3.1.86
   Acetyl-ACP + H+ + Malonyl-[acyl-carrier protein] => Acyl carrier protein + Acetoacetyl-ACP + CO2  (cytosol)
   Genes: WP_085435225.1 or WP_085435799.1

4. Acetyl-CoA ACP transacylase (ACOATA), EC 2.3.1.86
   Acyl carrier protein + Acetyl-CoA <=> Acetyl-ACP + Coenzyme A  (cytosol)
   Genes: WP_085433075.1 or WP_085435225.1

5. Beta-ketoacyl-ACP synthase (2) (KAS15), EC 2.3.1.180
   Acetyl-CoA + H+ + Malonyl-[acyl-carrier protein] => Acetoacetyl-ACP + CO2 + Coenzyme A  (cytosol)
   Genes: WP_085433075.1 or WP_085435225.1

6. Malonyl-ACP decarboxylase (MACPD), EC 4.1.1.87
   H+ + Malonyl-[acyl-carrier protein] => Acetyl-ACP + CO2  (cytosol)
   Genes: WP_085435225.1

7. Acyl-CoA dehydrogenase (butanoyl-CoA) (ACOAD1f), EC 1.3.99.3
   Butanoyl-CoA + Flavin adenine dinucleotide oxidized <=> Crotonoyl-CoA + Flavin adenine dinucleotide reduced  (cytosol)

8. Acyl-CoA dehydrogenase (hexanoyl-CoA) (ACOAD2f), EC 1.3.99.3
   Flavin adenine dinucleotide oxidized + Hexanoyl-CoA (n-C6:0CoA) <=> Flavin adenine dinucleotide reduced + Trans-Hex-2-enoyl-CoA  (cytosol)

9. Acyl-CoA dehydrogenase (octadecanoyl-CoA) (ACOAD8f)
   Flavin adenine dinucleotide oxidized + Stearoyl-CoA (n-C18:0CoA) <=> Flavin adenine dinucleotide reduced + Trans-Octadec-2-enoyl-CoA  (cytosol)

10. 3-cis-2-trans-enoyl-CoA isomerase (CTECOAI8), EC 5.3.3.8
   Octadecenoyl-CoA (n-C18:1CoA) <=> Trans-Octadec-2-enoyl-CoA  (cytosol)
   Genes: WP_085434970.1

11. 3-cis-2-trans-enoyl-CoA isomerase (CTECOAI6), EC 5.3.3.8
   Tetradecenoyl-CoA (n-C14:1CoA) <=> Trans-Tetradec-2-enoyl-CoA  (cytosol)
   Genes: WP_085434970.1

12. 3-cis-2-trans-enoyl-CoA isomerase (CTECOAI7), EC 5.3.3.8
   Hexadecenoyl-CoA (n-C16:1CoA) <=> Trans-Hexadec-2-enoyl-CoA  (cytosol)
   Genes: WP_085434970.1

13. 3-hydroxyacyl-CoA dehydrogenase (acetoacetyl-CoA) (HACD1), EC 1.1.1.35
   Acetoacetyl-CoA + H+ + Nicotinamide adenine dinucleotide - reduced <=> (S)-3-Hydroxybutanoyl-CoA + Nicotinamide adenine dinucleotide  (cytosol)

14. 3-hydroxyacyl-CoA dehydrogenase (acetoacetyl-CoA) (HACD1i), EC 1.1.1.35
   (S)-3-Hydroxybutanoyl-CoA + Nicotinamide adenine dinucleotide => Acetoacetyl-CoA + H+ + Nicotinamide adenine dinucleotide - reduced  (cytosol)
   Genes: WP_085434970.1

15. 3-hydroxyacyl-CoA dehydrogenase (3-oxohexanoyl-CoA) (HACD2), EC 1.1.1.35
   3-Oxohexanoyl-CoA + H+ + Nicotinamide adenine dinucleotide - reduced <=> (S)-3-Hydroxyhexanoyl-CoA + Nicotinamide adenine dinucleotide  (cytosol)

16. 3-hydroxyacyl-CoA dehydrogenase (3-oxohexanoyl-CoA) (HACD2i), EC 1.1.1.35
   (S)-3-Hydroxyhexanoyl-CoA + Nicotinamide adenine dinucleotide => 3-Oxohexanoyl-CoA + H+ + Nicotinamide adenine dinucleotide - reduced  (cytosol)
   Genes: WP_085434970.1

17. 3-hydroxyacyl-CoA dehydrogenase (3-oxooctanoyl-CoA) (HACD3), EC 1.1.1.35
   3-Oxooctanoyl-CoA + H+ + Nicotinamide adenine dinucleotide - reduced <=> (S)-3-Hydroxyoctanoyl-CoA + Nicotinamide adenine dinucleotide  (cytosol)

18. 3-hydroxyacyl-CoA dehydrogenase (3-oxooctanoyl-CoA) (HACD3i), EC 1.1.1.35
   (S)-3-Hydroxyoctanoyl-CoA + Nicotinamide adenine dinucleotide => 3-Oxooctanoyl-CoA + H+ + Nicotinamide adenine dinucleotide - reduced  (cytosol)
   Genes: WP_085434970.1

19. 3-hydroxyacyl-CoA dehydrogenase (3-oxodecanoyl-CoA) (HACD4), EC 1.1.1.35
   3-Oxodecanoyl-CoA + H+ + Nicotinamide adenine dinucleotide - reduced <=> (S)-3-Hydroxydecanoyl-CoA + Nicotinamide adenine dinucleotide  (cytosol)

20. 3-hydroxyacyl-CoA dehydrogenase (3-oxodecanoyl-CoA) (HACD4i), EC 1.1.1.35
   (S)-3-Hydroxydecanoyl-CoA + Nicotinamide adenine dinucleotide => 3-Oxodecanoyl-CoA + H+ + Nicotinamide adenine dinucleotide - reduced  (cytosol)
   Genes: WP_085434970.1

21. 3-hydroxyacyl-CoA dehydrogenase (3-oxododecanoyl-CoA) (HACD5), EC 1.1.1.35
   3-Oxododecanoyl-CoA + H+ + Nicotinamide adenine dinucleotide - reduced <=> (S)-3-Hydroxydodecanoyl-CoA + Nicotinamide adenine dinucleotide  (cytosol)

22. 3-hydroxyacyl-CoA dehydrogenase (3-oxododecanoyl-CoA) (HACD5i), EC 1.1.1.35
   (S)-3-Hydroxydodecanoyl-CoA + Nicotinamide adenine dinucleotide => 3-Oxododecanoyl-CoA + H+ + Nicotinamide adenine dinucleotide - reduced  (cytosol)
   Genes: WP_085434970.1

23. 3-hydroxyacyl-CoA dehydrogenase (3-oxotetradecanoyl-CoA) (HACD6), EC 1.1.1.35
   3-Oxotetradecanoyl-CoA + H+ + Nicotinamide adenine dinucleotide - reduced <=> (S)-3-Hydroxytetradecanoyl-CoA + Nicotinamide adenine dinucleotide  (cytosol)

24. 3-hydroxyacyl-CoA dehydrogenase (3-oxotetradecanoyl-CoA) (HACD6i), EC 1.1.1.35
   (S)-3-Hydroxytetradecanoyl-CoA + Nicotinamide adenine dinucleotide => 3-Oxotetradecanoyl-CoA + H+ + Nicotinamide adenine dinucleotide - reduced  (cytosol)
   Genes: WP_085434970.1

25. 3-hydroxyacyl-CoA dehydrogenase (3-oxohexadecanoyl-CoA) (HACD7), EC 1.1.1.35
   3-Oxohexadecanoyl-CoA + H+ + Nicotinamide adenine dinucleotide - reduced <=> (S)-3-Hydroxyhexadecanoyl-CoA + Nicotinamide adenine dinucleotide  (cytosol)

26. 3-hydroxyacyl-CoA dehydrogenase (3-oxohexadecanoyl-CoA) (HACD7i), EC 1.1.1.35
   (S)-3-Hydroxyhexadecanoyl-CoA + Nicotinamide adenine dinucleotide => 3-Oxohexadecanoyl-CoA + H+ + Nicotinamide adenine dinucleotide - reduced  (cytosol)
   Genes: WP_085434970.1

27. 3-hydroxyacyl-CoA dehydrogenase (3-oxooctadecanoyl-CoA), peroxisomal (HACD8), EC 1.1.1.35
   3-Oxooctadecanoyl-CoA + H+ + Nicotinamide adenine dinucleotide - reduced <=> (S)-3-Hydroxyoctadecanoyl-CoA + Nicotinamide adenine dinucleotide  (cytosol)

28. 3-hydroxyacyl-CoA dehydrogenase (3-oxooctadecanoyl-CoA) (HACD8i), EC 1.1.1.35
   (S)-3-Hydroxyoctadecanoyl-CoA + Nicotinamide adenine dinucleotide => 3-Oxooctadecanoyl-CoA + H+ + Nicotinamide adenine dinucleotide - reduced  (cytosol)
   Genes: WP_085434970.1